Pathway: Polyketide sugar unit biosynthesis - Sneathiella marina
KEGG pathway snea00523
Organism: Sneathiella marina (Prokaryotes > Bacteria > Alphaproteobacteria > Sneathiella)
Genes are placed on KEGG's reference pathway by orthology. The organism may not use every step.
Class: Metabolism > Metabolism of terpenoids and polyketides

dTDP-L-Rha biosynthesis, Glc-1P => dTDP-L-Rha (module M00793, complete in this genome):
1. D-Glucose 1-phosphate => dTDP-glucose. dTTP + D-Glucose 1-phosphate <=> Diphosphate + dTDP-glucose (R02328, EC 2.7.7.24). Catalysed by glucose-1-phosphate thymidylyltransferase: rfbA (NBZ79_08255).
2. dTDP-glucose => dTDP-4-oxo-6-deoxy-D-glucose. dTDP-glucose <=> dTDP-4-oxo-6-deoxy-D-glucose + H2O (R06513, EC 4.2.1.46). Catalysed by dTDP-glucose 4,6-dehydratase: rfbB (NBZ79_06685), NBZ79_14090.
3. dTDP-4-oxo-6-deoxy-D-glucose <=> dTDP-4-dehydro-beta-L-rhamnose (R06514, EC 5.1.3.13). Catalysed by dTDP-4-dehydrorhamnose 3,5-epimerase: rfbC (NBZ79_06680), rfbC (NBZ79_14310).
4. dTDP-4-dehydro-beta-L-rhamnose => dTDP-L-rhamnose. dTDP-L-rhamnose + NADP+ <=> dTDP-4-dehydro-beta-L-rhamnose + NADPH + H+ (R02777, EC 1.1.1.133). Catalysed by dTDP-4-dehydrorhamnose reductase: rfbD (NBZ79_06690).

Modules complete in this genome:
- dTDP-L-Rha biosynthesis, Glc-1P => dTDP-L-Rha (M00793)
